Organism: Microbacterium terrae. Proteins placed by automatic annotation (unreviewed entries).

Member: N-acylneuraminate cytidylyltransferase (EC 2.7.7.43). Genes: neuA (RS81_03141, A0A0M2H239)
  an N-acylneuraminate + CTP = a CMP-N-acyl-beta-neuraminate + diphosphate [RHEA:11344]

Pathway: N-acetylneuraminate metabolism (amino-sugar metabolism) in Microbacterium terrae.
